A KEGG organism pathway
Organism: Diaphorina citri (Asian citrus psyllid) (Eukaryotes > Animals > Insects > other Insecta)
The steps and any description are KEGG's general ones. This genome's genes are matched to them by orthology.

## Reaction sequence 1 (genes listed for only part of it)
1. L-Glutamate => L-Glutamyl-tRNA(Glu). tRNA(Glu) + L-Glutamate + ATP <=> L-Glutamyl-tRNA(Glu) + Diphosphate + AMP (R05578, EC 6.1.1.17). Catalysed by glutamyl-tRNA synthetase: GluRS-m (103513458), 108253007; bifunctional glutamyl/prolyl-tRNA synthetase: GluProRS (103524260).
2. L-Glutamyl-tRNA(Glu) => (S)-4-Amino-5-oxopentanoate. Reaction R04109. No gene is listed for this step.
3. (S)-4-Amino-5-oxopentanoate => 5-Aminolevulinate. Reaction R02272. No gene is listed for this step.
4. 5-Aminolevulinate => Porphobilinogen. 2 5-Aminolevulinate <=> Porphobilinogen + 2 H2O (R00036, EC 4.2.1.24). Catalysed by porphobilinogen synthase: 103513891.
5. Porphobilinogen => Hydroxymethylbilane. Reaction R00084. No gene is listed for this step.
6. Hydroxymethylbilane => Uroporphyrinogen III. Hydroxymethylbilane <=> Uroporphyrinogen III + H2O (R03165, EC 4.2.1.75). Catalysed by uroporphyrinogen-III synthase: 103512916, 103512923.
7. Uroporphyrinogen III => Coproporphyrinogen III. Uroporphyrinogen III <=> Coproporphyrinogen III + 4 CO2 (R03197, EC 4.1.1.37). Catalysed by uroporphyrinogen decarboxylase: 103513590, 103519932.
8. Coproporphyrinogen III => Protoporphyrinogen IX. Reaction R03220 or R06895. No gene is listed for this step.
9. Protoporphyrinogen IX => Protoporphyrin. Protoporphyrinogen IX + 3 Oxygen <=> Protoporphyrin + 3 Hydrogen peroxide (R03222, EC 1.3.3.4). Catalysed by protoporphyrinogen/coproporphyrinogen III oxidase: 103514350, 103514359, 103514361, 103524025.
10. Protoporphyrin => Heme. Protoporphyrin + Fe2+ <=> Heme + 2 H+ (R00310, EC 4.98.1.1). Catalysed by protoporphyrin/coproporphyrin ferrochelatase: 103520960.

## Reaction sequence 2 (genes listed for only part of it)
1. L-Glutamyl-tRNA(Glu) => (S)-4-Amino-5-oxopentanoate. Reaction R04109. No gene is listed for this step.
2. (S)-4-Amino-5-oxopentanoate => 5-Aminolevulinate. Reaction R02272. No gene is listed for this step.
3. 5-Aminolevulinate => Porphobilinogen. Reaction R00036 (103513891), as in step 4 of reaction sequence 1.
4. Porphobilinogen => Hydroxymethylbilane. Reaction R00084. No gene is listed for this step.
5. Hydroxymethylbilane => Uroporphyrinogen III. Reaction R03165 (103512916, 103512923), as in step 6 of reaction sequence 1.
6. Uroporphyrinogen III => Coproporphyrinogen III. Reaction R03197 (103513590, 103519932), as in step 7 of reaction sequence 1.
7. Coproporphyrinogen III => Coproporphyrin III. Coproporphyrinogen III + 3 Oxygen <=> Coproporphyrin III + 3 Hydrogen peroxide (R04178, EC 1.3.3.15). Catalysed by protoporphyrinogen/coproporphyrinogen III oxidase: 103514350, 103514359, 103514361, 103524025.
8. Coproporphyrin III => Fe-coproporphyrin III. Fe-coproporphyrin III + 2 H+ <=> Coproporphyrin III + Fe2+ (R11329, EC 4.99.1.9). Catalysed by protoporphyrin/coproporphyrin ferrochelatase: 103520960.
9. Fe-coproporphyrin III => Heme. Reaction R11522. No gene is listed for this step.

## Further reactions
* Glycine => 5-Aminolevulinate. Succinyl-CoA + Glycine <=> 5-Aminolevulinate + CoA + CO2 (R00830, EC 2.3.1.37). Catalysed by 5-aminolevulinate synthase: Alas (103515857).
* Uroporphyrinogen I => Coproporphyrinogen I. Uroporphyrinogen I <=> Coproporphyrinogen I + 4 CO2 (R04972, EC 4.1.1.37). Catalysed by uroporphyrinogen decarboxylase: 103513590, 103519932.
* Fe2+ => Fe3+. Oxygen + 4 Fe2+ + 4 H+ <=> 4 Fe3+ + 2 H2O (R00078, EC 1.16.3.1). Catalysed by ferritin heavy chain: 103514870, 103517804, 108251874; frataxin: 103508303, 103508307.
* Bilirubin => Bilirubin beta-diglucuronide. 2 UDP-glucuronate + Bilirubin <=> 2 UDP + Bilirubin beta-diglucuronide (R02389, EC 2.4.1.17). Catalysed by glucuronosyltransferase: 103505006, 103506546, 103507578, 103508266, 103509448, 103510073, 103510077, 103514349, 103521101, 108252374, 103520733.
* Bilirubin beta-diglucuronide => D-Urobilinogen. Bilirubin beta-diglucuronide + 2 H2O + 3 Reduced acceptor <=> D-Urobilinogen + 2 D-Glucuronate + 3 Acceptor (R04979, EC 3.2.1.31). Catalysed by beta-glucuronidase: 103513703, 103515620, 103524934.
* Heme => Cytochrome c. Cytochrome c <=> Apocytochrome c + Heme (R02480, EC 4.4.1.17). Catalysed by cytochrome c heme-lyase: Cchl (103506703).
* Heme => Heme O. Heme + H2O + trans,trans-Farnesyl diphosphate <=> Heme O + Diphosphate (R07411, EC 2.5.1.141). Catalysed by heme o synthase: Cox10 (103506819).
* Heme O => Heme A. Heme O + H2O + 2 Acceptor <=> Heme A + 2 Reduced acceptor (R07412, EC 1.17.99.9). Catalysed by heme a synthase: 103513648.

This pathway is Porphyrin metabolism - Diaphorina citri (Asian citrus psyllid).
KEGG pathway dci00860
Class: Metabolism > Metabolism of cofactors and vitamins

Porphyrins are a group of chemical compounds with the backbone ring structure consisting of four linked pyrrole units. Metal complexes of porphyrins, as well as those of corrinoids with the one-carbon shorter ring structure, play important biological roles. They include iron-containing heme, magnesium-containing chlorophyll, nickel-containing coenzyme F430 and cobalt-containing cobamide (such as vitamin B12 coenzyme) as shown in this map.
